Organism: Oceanicola D3, genome GCF_006351965.1 (Alphaproteobacteria); 3 of 37 orthologous groups of one pathway present.

- MltE, Lytic murein transglycosylase or regulatory protein (may contain LysM/invasin domain), includes type III secretion system proteins IagB/IpgF/YsaH (COG0741): FHY55_RS03860 (WP_140012934.1, 708 aa), FHY55_RS06525 (WP_254695496.1, 287 aa), FHY55_RS10520 (WP_168222973.1, 181 aa), FHY55_RS11090 (WP_140014256.1, 158 aa)
- SctN, Flagellar biosynthesis/Type III secretion system ATPase FliI/YscN/InvC/EscN, SctN family (COG1157): FHY55_RS03450 (WP_140012856.1, 438 aa)
- SctQ, Flagellar biosynthesis/Type III secretion system protein FliN/YscQ/SpaO/HrcQ, SctQ family (COG1886): FHY55_RS03540 (WP_140012872.1, 91 aa)
Not found in this genome: FlgN (COG3418), LcrH (COG6021), LcrQ (COG6030), SctA (COG6009), SctB (COG6010), SctD (COG6011), SctE (COG5613), SctF (COG6012), SctG (COG3126), SctI (COG6013), SctJ (COG4669), SctK (COG6014), SctL (COG1317), SctO (COG6015), SctP (COG6016), SctR (COG4790), SctS (COG4794), SctT (COG4791), SctU (COG4792), SctV (COG4789), SctW (COG6017), SycN (COG6023), TyeA (COG6024), YlqH (COG2257), YopE (COG6025), YopH (COG5599), YopM (COG4886), YopP (COG6026), YopR (COG6028), YopT (COG6029), YscB (COG6020), YscE (COG6019), YscG (COG6018), YscX (COG6022)

Pathway or system: Type III secretion system.
